AGORA2 Methanobrevibacter smithii ATCC 35061: Lysine metabolism
Organism: Methanobrevibacter smithii ATCC 35061
10 reactions and 9 genes.
Reactions are grouped by the subsystem they have in other AGORA2 strains.

- L-Aspartate 4-semialdehyde + Pyruvate <=> 4-hydroxy-tetrahydrodipicolinate + Water + proton in the cytoplasm. 4-hydroxy-tetrahydrodipicolinate synthase, encoded by 420247.6.810.peg.
- 4-hydroxy-tetrahydrodipicolinate + proton + Nicotinamide adenine dinucleotide - reduced <=> Water + Nicotinamide adenine dinucleotide + 2,3,4,5-Tetrahydrodipicolinate in the cytoplasm. 4-hydroxy-tetrahydrodipicolinate reductase, encoded by 420247.6.809.peg.
- LL-2,6-Diaminoheptanedioate + 2-Oxoglutarate <=> L-glutamate + Water + proton + 2,3,4,5-Tetrahydrodipicolinate in the cytoplasm. L,L-diaminopimelate aminotransferase (EC 2.6.1.83), encoded by 420247.6.peg.1426. MetaNetX MNXR33992.
- 6-amino-2-oxohexanoic acid <=> 1-piperideine-2-carboxylate + Water in the cytoplasm. 6-Amino-2-oxohexanoate cyclation, spontaneous (no gene). MetaNetX MNXR68367.
- Water + N6-Acetyl-LL-2,6-diaminoheptanedioate <=> LL-2,6-Diaminoheptanedioate + Acetate in the cytoplasm. N-acetyl-L,L-diaminopimelate deacetylase (EC 3.5.1.47), encoded by 420247.6.1345_17.peg. MetaNetX MNXR6536.
- LL-2,6-Diaminoheptanedioate <=> meso-2,6-Diaminoheptanedioate in the cytoplasm. diaminopimelate epimerase (EC 5.1.1.7), encoded by 420247.6.peg.1345. MetaNetX MNXR1432.
- meso-2,6-Diaminoheptanedioate + proton => Carbon dioxide + L-lysine in the cytoplasm. diaminopimelate decarboxylase (EC 4.1.1.20), encoded by 420247.6.peg.1344. MetaNetX MNXR1430.
- L-Aspartate 4-semialdehyde + Pyruvate => 2,3-Dihydrodipicolinate + 2 Water + proton in the cytoplasm. dihydrodipicolinate synthase (EC 4.3.3.7), encoded by 420247.6.peg.810. MetaNetX MNXR1557.
- 2,3-Dihydrodipicolinate + proton + Nicotinamide adenine dinucleotide phosphate - reduced => Nicotinamide adenine dinucleotide phosphate + 2,3,4,5-Tetrahydrodipicolinate in the cytoplasm. dihydrodipicolinate reductase (NADPH) (EC 1.3.1.26), encoded by 420247.6.peg.809. MetaNetX MNXR1556.
- L-2-Amino-6-oxopimelate => Water + proton + 2,3,4,5-Tetrahydrodipicolinate in the cytoplasm. L-2-Amino-6-oxopimelate conversion to 2,3,4,5-Tetrahydrodipicolinate (spontaneous), encoded by 420247.6.1426_12.peg. MetaNetX MNXR15641.